Mureine biosynthesis in Thermomonas brevis KACC 16975

Genome GCF_014395425.1 (Gammaproteobacteria); 9 of 11 orthologous groups present.

- MurA, UDP-N-acetylglucosamine enolpyruvyl transferase (COG0766; EC 2.5.1.7): H9L17_RS05015 (WP_187571246.1, 418 aa)
  phosphoenolpyruvate + UDP-N-acetyl-alpha-D-glucosamine = UDP-N-acetyl-3-O-(1-carboxyvinyl)-alpha-D-glucosamine + phosphate
- MurB, UDP-N-acetylmuramate dehydrogenase (COG0812; 1.3.1.98): H9L17_RS02675 (WP_187570836.1, 351 aa)
  UDP-N-acetyl-alpha-D-muramate + NADP(+) = UDP-N-acetyl-3-O-(1-carboxyvinyl)-alpha-D-glucosamine + NADPH + H(+)
- MurC, UDP-N-acetylmuramate-alanine ligase (COG0773; EC 6.3.2.8): H9L17_RS10715 (WP_187569441.1, 480 aa), H9L17_RS10915 (WP_187571944.1, 438 aa)
  UDP-N-acetyl-alpha-D-muramate + L-alanine + ATP = UDP-N-acetyl-alpha-D-muramoyl-L-alanine + ADP + phosphate + H(+)
- MurD, UDP-N-acetylmuramoylalanine-D-glutamate ligase (COG0771; EC 6.3.2.9): H9L17_RS12630 (WP_187571961.1, 465 aa)
  UDP-N-acetyl-alpha-D-muramoyl-L-alanine + D-glutamate + ATP = UDP-N-acetyl-alpha-D-muramoyl-L-alanyl-D-glutamate + ADP + phosphate + H(+)
- MurE, UDP-N-acetylmuramyl tripeptide synthase (COG0769; EC 6.3.2.13): H9L17_RS10690 (WP_187569437.1, 500 aa)
  UDP-N-acetyl-alpha-D-muramoyl-L-alanyl-D-glutamate + meso-2,6-diaminopimelate + ATP = UDP-N-acetyl-alpha-D-muramoyl-L-alanyl-gamma-D-glutamyl-meso-2,6-diaminopimelate + ADP + phosphate + H(+)
- MurF, UDP-N-acetylmuramyl pentapeptide synthase (COG0770; EC 6.3.2.10): H9L17_RS10695 (WP_187569438.1, 460 aa)
  UDP-N-acetyl-alpha-D-muramoyl-L-alanyl-gamma-D-glutamyl-L-lysine + D-alanyl-D-alanine + ATP = UDP-N-acetyl-alpha-D-muramoyl-L-alanyl-gamma-D-glutamyl-L-lysyl-D-alanyl-D-alanine + ADP + phosphate + H(+)
- Rfe, UDP-N-acetylmuramyl pentapeptide phosphotransferase/UDP-N-acetylglucosamine-1-phosphate transferase (COG0472; EC 2.7.8.13): H9L17_RS01295 (WP_187570592.1, 297 aa), H9L17_RS01995 (WP_187570714.1, 371 aa), H9L17_RS10700 (WP_187569439.1, 361 aa)
  UDP-N-acetyl-alpha-D-muramoyl-L-alanyl-gamma-D-glutamyl-L-lysyl-D-alanyl-D-alanine + di-trans,octa-cis-undecaprenyl phosphate = Mur2Ac(oyl-L-Ala-gamma-D-Glu-L-Lys-D-Ala-D-Ala)-di-trans,octa-cis-undecaprenyl diphosphate + UMP
- DdlA, D-alanine-D-alanine ligase (COG1181; EC 6.3.2.4): H9L17_RS10720 (WP_187569442.1, 316 aa)
  2 D-alanine + ATP = D-alanyl-D-alanine + ADP + phosphate + H(+)
- Alr, Alanine racemase (COG0787; EC 5.1.1.1): H9L17_RS15240 (WP_187570257.1, 375 aa)
  L-alanine = D-alanine
Not found in this genome: MurG (COG0707), MurI (COG0796)
